# Starch and sucrose metabolism - Candidatus Blochmannia vicinus (nom. nud.)
KEGG pathway bvx00500
Organism: Candidatus Blochmannia vicinus (nom. nud.) (Prokaryotes > Bacteria > Enterobacteria > Blochmanniella)
Derived from the reference map by orthology, which does not show that the pathway is active here.
Class: Metabolism > Carbohydrate metabolism

Reactions
* D-Glucose 1-phosphate <=> D-Glucose 6-phosphate (R08639, EC 5.4.2.2). Catalysed by phosphoglucomutase: M9408_03250.
* D-Glucose 6-phosphate <=> D-Fructose 6-phosphate (R00771, EC 5.3.1.9). Catalysed by glucose-6-phosphate isomerase: pgi (M9408_01550).
